Membrane Metabolism in Mycobacterium malmoense IP1130001
Subsystem of EMBL GEMs Mycobacterium malmoense IP1130001, a genome-scale metabolic model of Mycobacterium malmoense IP1130001. It holds 12 reactions and 4 genes.
The model file names no subsystems; reactions are grouped by the subsystem or pathway that their identifiers have in BiGG, VMH, KEGG or MetaCyc, so a group may be only a fragment of its pathway.

1. FASm220
   3 H+ + (S)-Methylmalonyl-CoA + 2 NADPH + Arachidic acid => CO2 + CoA + H2O + 2 NADP+ + Methyl behenic acid  (cytosol)
   Genes: WP_083011689.1

2. FASm240
   3 H+ + (S)-Methylmalonyl-CoA + 2 NADPH + Methyl behenic acid => CO2 + CoA + H2O + 2 NADP+ + Dimethyl lignoceric acid  (cytosol)
   Genes: WP_083011689.1

3. FASm260
   3 H+ + (S)-Methylmalonyl-CoA + 2 NADPH + Dimethyl lignoceric acid => CO2 + CoA + H2O + 2 NADP+ + Tri-methyl hexacosanoate  (cytosol)
   Genes: WP_083011689.1

4. FASm280
   3 H+ + (S)-Methylmalonyl-CoA + 2 NADPH + Tri-methyl hexacosanoate => CO2 + CoA + H2O + 2 NADP+ + Tetra-methyl octacosanoate  (cytosol)
   Genes: WP_083011689.1

5. PDIMAS
   2 H+ + 2 Tetra-methyl octacosanoate + Phthiocerol A => 2 H2O + Phthiocerol dimycocerosate A (Mtb)  (cytosol)
   Genes: WP_083010468.1

6. ARACHTA
   Acyl carrier protein + Arachidyl coenzyme A <=> CoA + Eicosanoyl-ACP (n-C20:0)  (cytosol)

7. PREPTHS
   14 H+ + 2 Malonyl-CoA + 2 (S)-Methylmalonyl-CoA + 10 NADPH + Eicosanoyl-ACP (n-C20:0) => 2 CO2 + 4 CoA + 5 H2O + 10 NADP+ + Phthiocerol precursor bound ACP  (cytosol)

8. PREPHACPH
   H2O + Phthiocerol precursor bound ACP => Acyl carrier protein + H+ + Phthiocerol precursor  (cytosol)
   Genes: WP_071509009.1

9. PREPTTA
   Acyl carrier protein + Phthiocerol precursor bound coenzyme A <=> CoA + Phthiocerol precursor bound ACP  (cytosol)

10. FACOALPREPH
   ATP + CoA + Phthiocerol precursor => AMP + Diphosphate + Phthiocerol precursor bound coenzyme A  (cytosol)
   Genes: WP_071509010.1

11. PHTHDLS
   H+ + Phthiocerol precursor => CO2 + Phthiodolone  (cytosol)

12. PHTHS
   S-Adenosyl-L-methionine + NADPH + Phthiodolone => S-Adenosyl-L-homocysteine + NADP+ + Phthiocerol A  (cytosol)